# Aldosterone synthesis and secretion - Otolemur garnettii (small-eared galago)
KEGG pathway oga04925
Organism: Otolemur garnettii (small-eared galago) (Eukaryotes > Animals > Mammals > Primates)
Projected from a reference pathway through KEGG orthologs, so not all of it need apply to this organism.
Class: Organismal Systems > Endocrine system

## Interactions and regulation (reference wiring, genes placed by orthology)
- AGT activates AGTR1.
- AGTR1 activates GNAQ/GNA11.
- GNAQ/GNA11 activates PLCB4 group (PLCB4, PLCB2, PLCB1, PLCB3).
- PLCB4 group activates D-myo-Inositol 1,4,5-trisphosphate and Diacylglycerol.
- PLCB4 group indirectly inhibits KCNK3/KCNK9.
- D-myo-Inositol 1,4,5-trisphosphate activates ITPR1/ITPR2/ITPR3.
- Diacylglycerol activates PRKCA group (PRKCA, PRKCB, PRKCG, PRKCE).
- PRKCA group acts indirectly on PRKD2/PRKD3/PRKD1 (phosphorylation).
- PRKD2/PRKD3/PRKD1 activates the complex of ATF1 + CREB1 group (CREB1, ATF2, ATF4, CREB3, CREB3L2, CREB3L3, CREB3L1, CREB3L4, CREB5, ATF6B) by phosphorylation.
- Calcium cation activates CALM3 group (CALM3, CALM2, CALM1, CALML4, CALML5, CALML6, 100942721 [CALM], 100952803 [CALM], 100956147 [CALM]).
- CALM3 group activates CAMK1 group (CAMK1, CAMK1D, CAMK1G, CAMK2G, CAMK2A, CAMK2B, CAMK2D, CAMK4).
- CAMK1 group activates the complex of ATF1 + CREB1 group by phosphorylation.
- NR4A2 induces expression of CYP11B1/CYP11B2 and STAR.
- NR4A1 induces expression of CYP11B1/CYP11B2 and STAR.
- CREB1 group induces expression of CYP11B1/CYP11B2 and STAR.
- POMC is linked to MC2R (relation type not given).
- MC2R activates 100966244 [GNAS]/100966563 [GNAS].
- 100966244 [GNAS]/100966563 [GNAS] activates ADCY1 group (ADCY1, ADCY2, ADCY3, ADCY4, ADCY5, ADCY6, ADCY7, ADCY8, ADCY9).
- ADCY1 group activates 3',5'-Cyclic AMP.
- 3',5'-Cyclic AMP activates PRKACA/PRKACB.
- PRKACA/PRKACB activates the complex of ATF1 + CREB1 group by phosphorylation.
- NPPA activates NPR1.
- NPR1 activates 3',5'-Cyclic GMP.
- 3',5'-Cyclic GMP activates PDE2A.

## Genes
- 100966795: 3 beta-hydroxysteroid dehydrogenase\/Delta 5-->4-isomerase-like [K00070; EC 1.1.1.145, 5.3.3.1]
- 100951412: cholesterol side-chain cleavage enzyme, mitochondrial [K00498; EC 1.14.15.6]
- CYP21A2 (100963190): steroid 21-hydroxylase isoform X1 [K00513; EC 1.14.14.16]
- ATP1A3 (100943178): sodium/potassium-transporting ATPase subunit alpha-3 isoform X2 [K01539; EC 7.2.2.13]
- ATP1A1 (100944949): sodium/potassium-transporting ATPase subunit alpha-1 [K01539; EC 7.2.2.13]
- ATP1A4 (100953795): sodium/potassium-transporting ATPase subunit alpha-4 [K01539; EC 7.2.2.13]
- 100954113: sodium/potassium-transporting ATPase subunit alpha-2 isoform X1 [K01539; EC 7.2.2.13]
- ATP1B4 (100947270): protein ATP1B4 isoform X1 [K01540]
- ATP1B3 (100947982): sodium/potassium-transporting ATPase subunit beta-3 [K01540]
- ATP1B1 (100958465): sodium/potassium-transporting ATPase subunit beta-1 [K01540]
- ATP1B2 (100964465): sodium/potassium-transporting ATPase subunit beta-2 [K01540]
- CALM3 (100941613): calmodulin-3 [K02183]
- 100942721: calmodulin-like [K02183]
- CALM2 (100946498): calmodulin-2 [K02183]
- CALM1 (100948288): calmodulin-1 [K02183]
- 100952803: calmodulin-like [K02183]
- 100956147: calmodulin-like [K02183]
- CALML4 (100964319): calmodulin-like protein 4 isoform X1 [K02183]
- CALML5 (100966114): calmodulin-like protein 5 [K02183]
- CALML6 (105887316): calmodulin-like protein 6 [K02183]
- PRKCA (100965377): protein kinase C alpha type [K02677; EC 2.7.11.13]
- AGTR1 (100954924): type-1 angiotensin II receptor [K04166]
- MC2R (100942974): melanocortin 2 receptor [K04200]
- PRKACA (100964083): cAMP-dependent protein kinase catalytic subunit alpha isoform X1 [K04345; EC 2.7.11.11]
- PRKACB (100966533): cAMP-dependent protein kinase catalytic subunit beta isoform X1 [K04345; EC 2.7.11.11]
- ATF4 (100940993): cyclic AMP-dependent transcription factor ATF-4 [K04374]
- ATF2 (100966891): cyclic AMP-dependent transcription factor ATF-2 [K04450]
- NR4A1 (100956281): nuclear receptor subfamily 4 group A member 1 isoform X2 [K04465]
- CAMK2G (100941825): calcium/calmodulin-dependent protein kinase type II subunit gamma [K04515; EC 2.7.11.17]
- CAMK2A (100950655): calcium/calmodulin-dependent protein kinase type II subunit alpha isoform X1 [K04515; EC 2.7.11.17]
- CAMK2B (100955681): calcium/calmodulin-dependent protein kinase type II subunit beta isoform X2 [K04515; EC 2.7.11.17]
- CAMK2D (100956846): calcium/calmodulin-dependent protein kinase type II subunit delta isoform X2 [K04515; EC 2.7.11.17]
- 100966244: neuroendocrine secretory protein 55 [K04632]
- 100966563: guanine nucleotide-binding protein G(s) subunit alpha isoforms XLas isoform X1 [K04632]
- GNAQ (100946783): guanine nucleotide-binding protein G(q) subunit alpha [K04634]
- GNA11 (100949562): guanine nucleotide-binding protein subunit alpha-11 [K04635]
- CACNA1C (100964267): voltage-dependent L-type calcium channel subunit alpha-1C [K04850]
- CACNA1D (100953767): voltage-dependent L-type calcium channel subunit alpha-1D isoform X2 [K04851]
- CACNA1F (100962519): voltage-dependent L-type calcium channel subunit alpha-1F isoform X1 [K04853]
- CACNA1G (100955208): voltage-dependent T-type calcium channel subunit alpha-1G isoform X15 [K04854]
- CACNA1H (100946834): voltage-dependent T-type calcium channel subunit alpha-1H [K04855]
- CACNA1I (100966936): voltage-dependent T-type calcium channel subunit alpha-1I [K04856]
- CACNA1S (100962683): LOW QUALITY PROTEIN: voltage-dependent L-type calcium channel subunit alpha-1S [K04857]
- KCNK3 (100948505): potassium channel subfamily K member 3 [K04914]
- KCNK9 (100964255): potassium channel subfamily K member 9 [K04919]
- ITPR1 (100964437): inositol 1,4,5-trisphosphate receptor type 1 isoform X1 [K04958]
- ITPR2 (100954512): inositol 1,4,5-trisphosphate receptor type 2 [K04959]
- ITPR3 (100942290): inositol 1,4,5-trisphosphate receptor type 3 [K04960]
- KCNJ5 (100945700): G protein-activated inward rectifier potassium channel 4 [K04999]
- POMC (100944075): pro-opiomelanocortin [K05228]
- ATP2B3 (100944908): plasma membrane calcium-transporting ATPase 3 isoform X1 [K05850; EC 7.2.2.10]
- ATP2B1 (100948046): plasma membrane calcium-transporting ATPase 1 isoform X1 [K05850; EC 7.2.2.10]
- ATP2B2 (100949743): plasma membrane calcium-transporting ATPase 2 isoform X4 [K05850; EC 7.2.2.10]
- ATP2B4 (100954406): plasma membrane calcium-transporting ATPase 4 [K05850; EC 7.2.2.10]
- PLCB4 (100951857): 1-phosphatidylinositol 4,5-bisphosphate phosphodiesterase beta-4 [K05858; EC 3.1.4.11]
- PLCB2 (100953462): 1-phosphatidylinositol 4,5-bisphosphate phosphodiesterase beta-2 isoform X2 [K05858; EC 3.1.4.11]
- PLCB1 (100966029): 1-phosphatidylinositol 4,5-bisphosphate phosphodiesterase beta-1 [K05858; EC 3.1.4.11]
- PLCB3 (100966182): 1-phosphatidylinositol 4,5-bisphosphate phosphodiesterase beta-3 isoform X2 [K05858; EC 3.1.4.11]
- CAMK4 (100963188): calcium/calmodulin-dependent protein kinase type IV [K05869; EC 2.7.11.17]
- CREB1 (100964324): cyclic AMP-responsive element-binding protein 1 isoform X2 [K05870]
- PRKD2 (100942122): serine\/threonine-protein kinase D2 isoform X1 [K06070; EC 2.7.11.13]
- PRKD3 (100951058): serine\/threonine-protein kinase D3 [K06070; EC 2.7.11.13]
- PRKD1 (100965832): serine\/threonine-protein kinase D1 isoform X2 [K06070; EC 2.7.11.13]
- LIPE (100952035): hormone-sensitive lipase [K07188; EC 3.1.1.79]
- CYP11B1 (100948396): cytochrome P450 11B2, mitochondrial-like [K07433; EC 1.14.15.4, 1.14.15.5]
- CYP11B2 (100958146): cytochrome P450 11B2, mitochondrial [K07433; EC 1.14.15.4, 1.14.15.5]
- ADCY1 (100955472): adenylate cyclase type 1 [K08041; EC 4.6.1.1]
- ADCY2 (100941250): LOW QUALITY PROTEIN: adenylate cyclase type 2 [K08042; EC 4.6.1.1]
- ADCY3 (100942592): LOW QUALITY PROTEIN: adenylate cyclase type 3 [K08043; EC 4.6.1.1]
- ADCY4 (100949638): adenylate cyclase type 4 [K08044; EC 4.6.1.1]
- ADCY5 (100942320): LOW QUALITY PROTEIN: adenylate cyclase type 5 [K08045; EC 4.6.1.1]
- ADCY6 (100963748): adenylate cyclase type 6 isoform X2 [K08046; EC 4.6.1.1]
- ADCY7 (100956925): adenylate cyclase type 7 [K08047; EC 4.6.1.1]
- ADCY8 (100952034): adenylate cyclase type 8 isoform X1 [K08048; EC 4.6.1.1]
- ADCY9 (100943767): adenylate cyclase type 9 isoform X2 [K08049; EC 4.6.1.1]
- NR4A2 (100965317): nuclear receptor subfamily 4 group A member 2 [K08558]
- CAMK1 (100955513): calcium/calmodulin-dependent protein kinase type 1 isoform X2 [K08794; EC 2.7.11.17]
- CAMK1D (100958794): LOW QUALITY PROTEIN: calcium/calmodulin-dependent protein kinase type 1D [K08794; EC 2.7.11.17]
- CAMK1G (100965454): calcium/calmodulin-dependent protein kinase type 1G [K08794; EC 2.7.11.17]
- CREB5 (100952718): cyclic AMP-responsive element-binding protein 5 isoform X1 [K09047]
- CREB3 (100941510): LOW QUALITY PROTEIN: cyclic AMP-responsive element-binding protein 3 [K09048]
- CREB3L2 (100951671): cyclic AMP-responsive element-binding protein 3-like protein 2 [K09048]
- CREB3L3 (100952085): cyclic AMP-responsive element-binding protein 3-like protein 3 isoform X1 [K09048]
- CREB3L1 (100955062): cyclic AMP-responsive element-binding protein 3-like protein 1 [K09048]
- CREB3L4 (100966324): cyclic AMP-responsive element-binding protein 3-like protein 4 [K09048]
- ATF6B (100951769): cyclic AMP-dependent transcription factor ATF-6 beta isoform X2 [K09049]
- ATF1 (100947459): activating transcription factor 1 [K09053]
- AGT (100944302): angiotensinogen [K09821]
- NPR1 (100954576): atrial natriuretic peptide receptor 1 [K12323; EC 4.6.1.2]
- NPPA (100961748): natriuretic peptides A [K12334]
- LDLR (100961250): low-density lipoprotein receptor isoform X2 [K12473]
- DAGLA (100955589): sn1-specific diacylglycerol lipase alpha [K13806; EC 3.1.1.116]
- DAGLB (100957032): sn1-specific diacylglycerol lipase beta isoform X1 [K13806; EC 3.1.1.116]
- SCARB1 (100957245): scavenger receptor class B member 1 isoform X2 [K13885]
- ORAI1 (100959561): calcium release-activated calcium channel protein 1 [K16056]
- STAR (100944431): steroidogenic acute regulatory protein, mitochondrial [K16931]
- PRKCE (100943756): protein kinase C epsilon type [K18050; EC 2.7.11.13]
- PDE2A (100942013): cGMP-dependent 3',5'-cyclic phosphodiesterase isoform X1 [K18283; EC 3.1.4.17]
- PRKCB (100943579): protein kinase C beta type isoform X2 [K19662; EC 2.7.11.13]
- PRKCG (100956877): protein kinase C gamma type isoform X2 [K19663; EC 2.7.11.13]
